AGORA2 Kurthia senegalensis JC8E: Citric acid cycle
Organism: Kurthia senegalensis JC8E
20 reactions and 16 genes.
Reactions are grouped by the subsystem they have in other AGORA2 strains.

1. aconitase (half-reaction A, Citrate hydro-lyase) (ACONTa), EC 4.2.1.3
   Citrate <-> cis-Aconitate + Water  (cytoplasm)
   Genes: KSHG_RS00940 and KSHG_RS00940

2. aconitase (half-reaction B, Isocitrate hydro-lyase) (ACONTb), EC 4.2.1.3
   cis-Aconitate + Water <-> Isocitrate  (cytoplasm)
   Genes: KSHG_RS00940 and KSHG_RS00940

3. Isocitrate lyase (ICL), EC 4.1.3.1
   Isocitrate -> glyoxylate + Succinate  (cytoplasm)
   Genes: KSHG_RS03490

4. succinate dehydrogenase (SUCD1), EC 1.3.5.2
   Flavin adenine dinucleotide oxidized + Succinate <-> Flavin adenine dinucleotide reduced + Fumarate  (cytoplasm)
   Genes: (KSHG_RS06650 and KSHG_RS06655 and KSHG_RS06645) or KSHG_RS02210

5. fumarate reductase (FRD2), EC 1.3.99.1
   Fumarate + Menaquinol 8 -> Menaquinone 8 + Succinate  (cytoplasm)
   Genes: KSHG_RS06650 or unknown genes and KSHG_RS02210 and KSHG_RS06655 and unknown gene) or (KSHG_RS06650 and KSHG_RS06645)

6. Malate dehydrogenase (menaquinone 8 as acceptor) (MDH3), EC 1.1.5.4
   L-malate + Menaquinone 8 -> Menaquinol 8 + Oxaloacetate  (cytoplasm)
   Genes: KSHG_RS13890

7. Oxaloacetate synthase, reversible (OAASr), EC 2.3.3.1, 2.3.3.3, 4.1.3.7
   Citrate + Coenzyme A + proton <-> Acetyl-CoA + Water + Oxaloacetate  (cytoplasm)
   Genes: KSHG_RS06915

8. phosphoenolpyruvate carboxykinase (PPCKr), EC 4.1.1.49
   ATP + Oxaloacetate <-> ADP + Carbon dioxide + Phosphoenolpyruvate  (cytoplasm)
   Genes: KSHG_RS07335

9. succinate dehydrogenase (irreversible) (SUCDi), EC 1.3.5.2
   Ubiquinone-8 + Succinate -> Fumarate + Ubiquinol-8  (cytoplasm)
   Genes: KSHG_RS06650 or unknown genes and KSHG_RS06655 and KSHG_RS02210 and unknown gene) or (KSHG_RS06650 and KSHG_RS06645)

10. fumarate reductase (FRD3), EC 1.3.99.1
   2-Demethylmenaquinol 8 + Fumarate -> 2-Demethylmenaquinone 8 + Succinate  (cytoplasm)
   Genes: KSHG_RS06650 or unknown genes and KSHG_RS06655 and KSHG_RS02210) or (KSHG_RS06650 and KSHG_RS06645)

11. succinyl-CoA synthetase (ADP-forming) (SUCOAS), EC 6.2.1.5
   ATP + Coenzyme A + Succinate <-> ADP + hydrogenphosphate + Succinyl-CoA  (cytoplasm)
   Genes: KSHG_RS02905 and KSHG_RS02900

12. 2-oxoglutarate synthase (rev) (OOR2r), EC 1.2.7.3
   Carbon dioxide + Reduced ferredoxin + Succinyl-CoA <-> 2-Oxoglutarate + Coenzyme A + Oxidized ferredoxin + proton  (cytoplasm)
   Genes: KSHG_RS02470

13. 2-oxoglutarate dehydrogenase (r0163c), EC 1.2.4.2
   2-Oxoglutarate + proton + Thiamine diphosphate -> 3-Carboxy-1-hydroxypropyl-ThPP + Carbon dioxide  (cytoplasm)
   Genes: KSHG_RS01580

14. 3-Carboxy-1-hydroxypropyl-ThPP:lipoamide (3CARLPDH), EC 1.2.4.2
   3-Carboxy-1-hydroxypropyl-ThPP + lipoamide <-> S-Succinyldihydrolipoamide + Thiamine diphosphate  (cytoplasm)
   Genes: KSHG_RS01580

15. succinyl-CoA:enzyme N6-(dihydrolipoyl)lysine S-succinyltransferase, irreversible (r0556ci)
   dihydrolipoamide + Succinyl-CoA -> S-Succinyldihydrolipoamide + Coenzyme A  (cytoplasm)
   Genes: KSHG_RS01575

16. fumarate reductase (FRD7), EC 1.3.99.1
   Fumarate + Ubiquinol-8 -> Ubiquinone-8 + Succinate  (cytoplasm)

17. Fumarase (FUM), EC 4.2.1.2
   Fumarate + Water <-> L-malate  (cytoplasm)
   Genes: KSHG_RS14205 or KSHG_RS12985

18. (S)-Malate:FAD oxidoreductase, irreversible (MALFADOi)
   Flavin adenine dinucleotide oxidized + L-malate -> Flavin adenine dinucleotide reduced + Oxaloacetate  (cytoplasm)
   Genes: KSHG_RS13890

19. Malate dehydrogenase (ubiquinone 8 as acceptor) (MDH2), EC 1.1.5.4
   L-malate + Ubiquinone-8 -> Oxaloacetate + Ubiquinol-8  (cytoplasm)
   Genes: KSHG_RS13890

20. succinate dehyrdogenase (SUCD4), EC 1.3.99.1
   Flavin adenine dinucleotide reduced + Ubiquinone-8 <-> Flavin adenine dinucleotide oxidized + Ubiquinol-8  (cytoplasm)
   Genes: (KSHG_RS06645 and KSHG_RS06650) or KSHG_RS06655

Genes: KSHG_RS01580, KSHG_RS00940, KSHG_RS06650, KSHG_RS02210, KSHG_RS06655, KSHG_RS06645, KSHG_RS14205, KSHG_RS12985, KSHG_RS03490, KSHG_RS13890, KSHG_RS06915, KSHG_RS02470, KSHG_RS07335, KSHG_RS02905, KSHG_RS02900, KSHG_RS01575